L-histidine biosynthesis in Chitinophaga silvatica

Class: Amino-acid biosynthesis. Proteins placed by automatic annotation (unreviewed entries).

Sub-pathway: L-histidine from 5-phospho-alpha-D-ribose 1-diphosphate
Step 1 of 9: ATP phosphoribosyltransferase (EC 2.4.2.17). Genes: hisG (DVR12_17215, A0A3E1Y7N2)
  1-(5-phospho-beta-D-ribosyl)-ATP + diphosphate = 5-phospho-alpha-D-ribose 1-diphosphate + ATP [RHEA:18473]
Step 3 of 9: phosphoribosyl-AMP cyclohydrolase (EC 3.5.4.19); phosphoribosyl-ATP diphosphatase (EC 3.6.1.31). Genes: hisI (DVR12_17285, A0A3E1Y7R8)
  1-(5-phospho-beta-D-ribosyl)-5'-AMP + H2O = 1-(5-phospho-beta-D-ribosyl)-5-[(5-phospho-beta-D-ribosylamino)methylideneamino]imidazole-4-carboxamide [RHEA:20049]
  1-(5-phospho-beta-D-ribosyl)-ATP + H2O = 1-(5-phospho-beta-D-ribosyl)-5'-AMP + diphosphate + H(+) [RHEA:22828]
Step 4 of 9: 1-(5-phosphoribosyl)-5-[(5-phosphoribosylamino)methylideneamino]imidazole-4-carboxamide isomerase (EC 5.3.1.16). Genes: hisA (DVR12_17275, A0A3E1Y7N1)
  1-(5-phospho-beta-D-ribosyl)-5-[(5-phospho-beta-D-ribosylamino)methylideneamino]imidazole-4-carboxamide = 5-[(5-phospho-1-deoxy-D-ribulos-1-ylimino)methylamino]-1-(5-phospho-beta-D-ribosyl)imidazole-4-carboxamide [RHEA:15469]
Step 5 of 9: imidazole glycerol-phosphate synthase (EC 4.3.2.10). Genes: hisF (DVR12_17280, A0A3E1Y7L3)
  5-[(5-phospho-1-deoxy-D-ribulos-1-ylimino)methylamino]-1-(5-phospho-beta-D-ribosyl)imidazole-4-carboxamide + L-glutamine = D-erythro-1-(imidazol-4-yl)glycerol 3-phosphate + 5-amino-1-(5-phospho-beta-D-ribosyl)imidazole-4-carboxamide + L-glutamate + H(+) [RHEA:24793]
Step 5 of 9: imidazole glycerol-phosphate synthase (EC 4.3.2.10); glutaminase (EC 3.5.1.2). Genes: hisH (DVR12_17270, A0A3E1Y839)
  5-[(5-phospho-1-deoxy-D-ribulos-1-ylimino)methylamino]-1-(5-phospho-beta-D-ribosyl)imidazole-4-carboxamide + L-glutamine = D-erythro-1-(imidazol-4-yl)glycerol 3-phosphate + 5-amino-1-(5-phospho-beta-D-ribosyl)imidazole-4-carboxamide + L-glutamate + H(+) [RHEA:24793]
  L-glutamine + H2O = L-glutamate + NH4(+) [RHEA:15889]
Step 6 of 9: imidazoleglycerol-phosphate dehydratase (EC 4.2.1.19); histidinol-phosphatase (EC 3.1.3.15). Genes: hisB (DVR12_17230, A0A3E1Y7Q8)
  D-erythro-1-(imidazol-4-yl)glycerol 3-phosphate = 3-(imidazol-4-yl)-2-oxopropyl phosphate + H2O [RHEA:11040]
  L-histidinol phosphate + H2O = L-histidinol + phosphate [RHEA:14465]
Step 7 of 9: histidinol-phosphate transaminase (EC 2.6.1.9). Genes: hisC (DVR12_17225, A0A3E1Y7K2)
  L-histidinol phosphate + 2-oxoglutarate = 3-(imidazol-4-yl)-2-oxopropyl phosphate + L-glutamate [RHEA:23744]
Step 9 of 9: histidinol dehydrogenase (EC 1.1.1.23). Genes: hisD (DVR12_17220, A0A3E1Y7L9)
  L-histidinol + 2 NAD(+) + H2O = L-histidine + 2 NADH + 3 H(+) [RHEA:20641]
